L-proline degradation into L-glutamate in Parahoeflea halophila

Class: Amino-acid degradation. Proteins placed by automatic annotation (unreviewed entries).

Sub-pathway: L-glutamate from L-proline
Step 2 of 2: L-glutamate gamma-semialdehyde dehydrogenase (EC 1.2.1.88); proline dehydrogenase (EC 1.5.5.2). Genes: SAMN05877838_1047 (A0A286I5B5)
  L-glutamate 5-semialdehyde + NAD(+) + H2O = L-glutamate + NADH + 2 H(+) [RHEA:30235]
  L-proline + a quinone = (S)-1-pyrroline-5-carboxylate + a quinol + H(+) [RHEA:23784]
